N(7)-methylguanine-tRNA biosynthesis in Paraburkholderia phytofirmans OLGA172

Class: tRNA modification. Proteins placed by automatic annotation (unreviewed entries).

Member: tRNA (guanine(46)-N(7))-methyltransferase (EC 2.1.1.33). Genes: trmB (AYM40_16030, A0A160FPK2)
  guanosine(46) in tRNA + S-adenosyl-L-methionine = N(7)-methylguanosine(46) in tRNA + S-adenosyl-L-homocysteine [RHEA:42708]
